DUMP biosynthesis in Gordonia malaquae NBRC 108250

Class: Pyrimidine metabolism. Proteins placed by automatic annotation (unreviewed entries).

Sub-pathway: dUMP from dCTP
Step 1 of 1: dCTP deaminase (dUMP-forming) (EC 3.5.4.30). Genes: dcd (GM1_030_00370, M3VGU5)
  dCTP + 2 H2O = dUMP + NH4(+) + diphosphate [RHEA:19205]

Sub-pathway: dUMP from dCTP (dUTP route)
Step 2 of 2: dUTP diphosphatase (EC 3.6.1.23). Genes: dut (GM1_016_00250, M3VFP6)
  dUTP + H2O = dUMP + diphosphate + H(+) [RHEA:10248]
